DUMP biosynthesis in Labedaea rhizosphaerae

Class: Pyrimidine metabolism. Proteins placed by automatic annotation (unreviewed entries).

Sub-pathway: dUMP from dCTP
Step 1 of 1: dCTP deaminase (dUMP-forming) (EC 3.5.4.30). Genes: dcd (EV186_1011276, A0A4R6SLH8)
  dCTP + 2 H2O = dUMP + NH4(+) + diphosphate [RHEA:19205]

Sub-pathway: dUMP from dCTP (dUTP route)
Step 2 of 2: dUTP diphosphatase (EC 3.6.1.23). Genes: dut (EV186_108274, A0A4R6RY76)
  dUTP + H2O = dUMP + diphosphate + H(+) [RHEA:10248]
